# Base excision repair - Rosistilla carotiformis
KEGG pathway rcf03410
Organism: Rosistilla carotiformis (Prokaryotes > Bacteria > Planctomycetota > Rosistilla)
The steps and any description are KEGG's general ones. This genome's genes are matched to them by orthology.
Only part of this genome's gene assignments is listed here.
Class: Genetic Information Processing > Replication and repair

[Genes]
- nfo (Poly24_19870): Endonuclease 4 [K01151; EC 3.1.21.2]
- alkA (Poly24_28810): DNA-3-methyladenine glycosylase [K01247; EC 3.2.2.21]
- ligA_1 (Poly24_23160): DNA ligase [K01972; EC 6.5.1.2]
- polA (Poly24_24770): DNA polymerase I [K02335; EC 2.7.7.7]
- mutY (Poly24_33950): A/G-specific adenine glycosylase [K03575; EC 3.2.2.31]
- Poly24_42930: 3-methyladenine DNA glycosylase [K03652; EC 3.2.2.21]
- recJ (Poly24_09100): single-stranded-DNA-specific exonuclease [K07462; EC 3.1.-.-]
- mutM (Poly24_15890): Formamidopyrimidine-DNA glycosylase [K10563; EC 3.2.2.23, 4.2.99.18]
- nth (Poly24_54470): Endonuclease III [K10773; EC 3.2.2.-, 4.2.99.18]
- Poly24_28400: Uracil DNA glycosylase superfamily protein [K21929; EC 3.2.2.27]
- Poly24_46260: Uracil DNA glycosylase superfamily protein [K21929; EC 3.2.2.27]
